L-threonine biosynthesis in Paenibacillus kribbensis

Class: Amino-acid biosynthesis. Proteins placed by automatic annotation (unreviewed entries).

Sub-pathway: L-threonine from L-aspartate
Step 1 of 5: aspartate kinase (EC 2.7.2.4). Genes: B4V02_09970 (A0A222WMG2), B4V02_15055 (A0A222WQ62)
  L-aspartate + ATP = 4-phospho-L-aspartate + ADP [RHEA:23776]
Step 2 of 5: aspartate-semialdehyde dehydrogenase (EC 1.2.1.11). Genes: asd (B4V02_15060, A0A222WPR7)
  L-aspartate 4-semialdehyde + phosphate + NADP(+) = 4-phospho-L-aspartate + NADPH + H(+) [RHEA:24284]
Step 3 of 5: homoserine dehydrogenase (EC 1.1.1.3). Genes: B4V02_06070 (A0A222WKF6)
  L-homoserine + NADP(+) = L-aspartate 4-semialdehyde + NADPH + H(+) [RHEA:15761]
Step 4 of 5: homoserine kinase (EC 2.7.1.39). Genes: thrB (B4V02_06075, A0A222WK00)
  L-homoserine + ATP = O-phospho-L-homoserine + ADP + H(+) [RHEA:13985]
Step 5 of 5: threonine synthase (EC 4.2.3.1). Genes: B4V02_07320 (A0A222WKF4)
  O-phospho-L-homoserine + H2O = L-threonine + phosphate [RHEA:10840]
